Glutamine biosynthesis I

Organism: Arachis duranensis
Source: Plant Reactome R-ADU-1119293; GO: L-glutamine biosynthetic process (GO:1901704)

Inferred computationally, by protein orthology, from the curated rice pathway; names of forms and residue numbers follow that pathway's proteins.

Part of: Amino acid biosynthesis

Steps (the source gives no order):

(1) Formation of L-Gln from L-Glu in cytosol
NH3 + ATP + L-Glu → ADP + L-Gln + Pi
Compartment: cytosol
Catalysed by: Aradu.51WYZ, glutamine synthetase activity (EC 6.3.1.2)
Where:
  L-Glu = L-glutamate(1-)
  L-Gln = L-glutamine zwitterion
Leads on, in another pathway, to: L-glutamine+2-oxaloglutarate+ 2 reduced ferredoxins->2 L-glutamate+2 oxidized ferredoxins (in Glutamate biosynthesis V); glutamate synthesis (NADH dependent) plastidic (in Glutamate biosynthesis IV)

(2) Formation of L-Gln from L-Glu in plastid
ATP + L-Glu + NH3 → ADP + L-Gln + Pi
Compartment: plastid stroma
Catalysed by: Aradu.G6IK8, glutamine synthetase activity (EC 6.3.1.2)
Leads on, in another pathway, to: Conversion of L-Gln to L-Glu catalyzed by NADH-GOGAT (in Ammonia assimilation cycle); Conversion of L-Gln to L-Glu catalyzed by Fd-GOGAT (in Ammonia assimilation cycle)

Members (2): Aradu.51WYZ, Aradu.G6IK8